Organism: Caldivirga maquilingensis IC-167, genome GCF_000018305.1 (Crenarchaeota); 10 of 16 orthologous groups of one pathway present.

- RpoA, DNA-directed RNA polymerase, alpha subunit/40 kD subunit (COG0202): CMAQ_RS05975 (WP_048062710.1, 302 aa)
- RpoB, DNA-directed RNA polymerase, beta subunit/140 kD subunit (COG0085): CMAQ_RS02295 (WP_012185514.1, 1131 aa)
- RpoC, DNA-directed RNA polymerase, beta' subunit/160 kD subunit (COG0086): CMAQ_RS00955 (WP_012185254.1, 889 aa), CMAQ_RS00960 (WP_012185255.1, 388 aa)
- RpoF, DNA-directed RNA polymerase, subunit F (COG1460): CMAQ_RS10205 (WP_012187017.1, 115 aa)
- RpoZ, DNA-directed RNA polymerase, subunit K/omega (COG1758): CMAQ_RS02360 (WP_048062620.1, 100 aa)
- RPB5, DNA-directed RNA polymerase, subunit H, RpoH/RPB5 (COG2012): CMAQ_RS09555 (WP_012186891.1, 95 aa)
- RPB7, DNA-directed RNA polymerase, subunit E'/Rpb7 (COG1095): CMAQ_RS05810 (WP_232203733.1, 208 aa)
- RPB9, DNA-directed RNA polymerase, subunit M/Transcription elongation factor TFIIS (COG1594): CMAQ_RS02040 (WP_048062868.1, 109 aa), CMAQ_RS04020 (WP_012185841.1, 88 aa)
- RPB11, DNA-directed RNA polymerase, subunit L/RPAC2 (COG1761): CMAQ_RS07920 (WP_012186581.1, 104 aa)
- RPC10, DNA-directed RNA polymerase, subunit RPC12/RpoP, contains C4-type Zn-finger (COG1996): CMAQ_RS01240 (WP_012185310.1, 72 aa)
Not found in this genome: RpoD (COG0568), RpoE (COG1595), RpoE (COG3343), RpoEps (COG5503), RpoN (COG1508), FliA (COG1191)

Pathway or system: RNA polymerase.
